Oxidative phosphorylation in Glaciihabitans arcticus

Class: Energy metabolism. Proteins placed by automatic annotation (unreviewed entries).

Member: cytochrome-c oxidase (EC 7.1.1.9). Genes: ctaD (EYE40_03680, A0A4Q9GSI3)
  4 Fe(II)-[cytochrome c] + O2 + 8 H(+)(in) = 4 Fe(III)-[cytochrome c] + 2 H2O + 4 H(+)(out) [RHEA:11436]
